Selenocompound metabolism - Caldicellulosiruptor changbaiensis
KEGG pathway ccha00450
Organism: Caldicellulosiruptor changbaiensis (Prokaryotes > Bacteria > other Bacillota > Caldicellulosiruptor)
The steps and any description are KEGG's general ones. This genome's genes are matched to them by orthology.
Class: Metabolism > Metabolism of other amino acids

Reactions:
* Selenate => Adenylyl selenate. ATP + Selenate <=> Diphosphate + Adenylyl selenate (R04929, EC 2.7.7.4). Catalysed by sulfate adenylyltransferase subunit 1: ELD05_08140; sulfate adenylyltransferase subunit 2: ELD05_08145.
* Selenohomocysteine => L-Selenomethionine. Selenohomocysteine + 5-Methyltetrahydropteroyltri-L-glutamate <=> L-Selenomethionine + Tetrahydropteroyltri-L-glutamate (R09365, EC 2.1.1.13, 2.1.1.14). Catalysed by 5-methyltetrahydrofolate--homocysteine methyltransferase: ELD05_10425; 5-methyltetrahydropteroyltriglutamate--homocysteine methyltransferase: ELD05_01525; methionine synthase / methylenetetrahydrofolate reductase (NADH): ELD05_02760.
* L-Selenomethionine => Selenomethionyl-tRNA(Met). ATP + L-Selenomethionine + tRNA(Met) <=> AMP + Diphosphate + Selenomethionyl-tRNA(Met) (R04773, EC 6.1.1.10). Catalysed by methionyl-tRNA synthetase: metG (ELD05_00925).
* Selenite => Hydrogen selenide. Hydrogen selenide + 3 NADP+ + 3 H2O <=> Selenite + 3 NADPH + 5 H+ (R03596, EC 1.8.1.9). Catalysed by thioredoxin reductase (NADPH): ELD05_12350.
* Methylselenic acid => Methaneselenol. 2 NADPH + 2 H+ + Methylselenic acid <=> 2 NADP+ + 2 H2O + Methaneselenol (R09372, EC 1.8.1.9). Catalysed by thioredoxin reductase (NADPH): ELD05_12350.
